EMBL GEMs Ruegeria marina CGMCC 1 9108: Cell Envelope Biosynthesis
Organism: Ruegeria marina CGMCC 1 9108
117 reactions and 52 genes.
The model file names no subsystems; reactions are grouped by the subsystem or pathway that their identifiers have in BiGG, VMH, KEGG or MetaCyc, so a group may be only a fragment of its pathway.

- Acetoacetyl-ACP + H+ + NADPH ⇌ (3R)-3-Hydroxyacyl-[acyl-carrier protein] + NADP+ in the cytosol. 3-oxoacyl-[acyl-carrier-protein] reductase (n-C4:0) (EC 1.1.1.100), encoded by WP_093026730.1 or WP_093028470.1 or WP_093029689.1.
- (3R)-3-Hydroxyacyl-[acyl-carrier protein] → But-2-enoyl-[acyl-carrier protein] + H2O in the cytosol. 3-hydroxyacyl-[acyl-carrier-protein] dehydratase (n-C4:0) (EC 4.2.1.58), encoded by WP_093027015.1 or WP_093031263.1.
- But-2-enoyl-[acyl-carrier protein] + H+ + NADH → Butyryl-ACP (n-C4:0ACP) + NAD+ in the cytosol. Enoyl-[acyl-carrier-protein] reductase (NADH) (n-C4:0) (EC 2.3.1.-), encoded by WP_093026863.1 or WP_093028462.1.
- Butyryl-ACP (n-C4:0ACP) + H+ + Malonyl-[acyl-carrier protein] → 3-Oxohexanoyl-[acyl-carrier protein] + Acyl carrier protein + CO2 in the cytosol. 3-oxoacyl-[acyl-carrier-protein] synthase (n-C6:0) (EC 2.3.1.86), encoded by WP_093026779.1 or WP_093027176.1 or WP_093029271.1 or WP_093031260.1.
- 3-Oxohexanoyl-[acyl-carrier protein] + H+ + NADPH ⇌ (R)-3-Hydroxyhexanoyl-[acyl-carrier protein] + NADP+ in the cytosol. 3-oxoacyl-[acyl-carrier-protein] reductase (n-C6:0) (EC 2.3.1.86), encoded by WP_093026730.1 or WP_093028470.1 or WP_093029689.1.
- (R)-3-Hydroxyhexanoyl-[acyl-carrier protein] → H2O + Trans-Hex-2-enoyl-[acyl-carrier protein] in the cytosol. 3-hydroxyacyl-[acyl-carrier-protein] dehydratase (n-C6:0) (EC 4.2.1.59), encoded by WP_093027015.1 or WP_093031263.1.
- H+ + NADH + Trans-Hex-2-enoyl-[acyl-carrier protein] → Hexanoyl-ACP (n-C6:0ACP) + NAD+ in the cytosol. Enoyl-[acyl-carrier-protein] reductase (NADH) (n-C6:0) (EC 2.3.1.-), encoded by WP_093026863.1 or WP_093028462.1.
- H+ + Hexanoyl-ACP (n-C6:0ACP) + Malonyl-[acyl-carrier protein] → 3-Oxooctanoyl-[acyl-carrier protein] + Acyl carrier protein + CO2 in the cytosol. 3-oxoacyl-[acyl-carrier-protein] synthase (n-C8:0) (EC 2.3.1.86), encoded by WP_093026779.1 or WP_093027176.1 or WP_093029271.1 or WP_093031260.1.
- 3-Oxooctanoyl-[acyl-carrier protein] + H+ + NADPH ⇌ (R)-3-Hydroxyoctanoyl-[acyl-carrier protein] + NADP+ in the cytosol. 3-oxoacyl-[acyl-carrier-protein] reductase (n-C8:0) (EC 2.3.1.86), encoded by WP_093026730.1 or WP_093028470.1 or WP_093029689.1.
- (R)-3-Hydroxyoctanoyl-[acyl-carrier protein] → H2O + Trans-Oct-2-enoyl-[acyl-carrier protein] in the cytosol. 3-hydroxyacyl-[acyl-carrier-protein] dehydratase (n-C8:0) (EC 4.2.1.59), encoded by WP_093027015.1 or WP_093031263.1.
- H+ + NADH + Trans-Oct-2-enoyl-[acyl-carrier protein] → NAD+ + Octanoyl-ACP (n-C8:0ACP) in the cytosol. Enoyl-[acyl-carrier-protein] reductase (NADH) (n-C8:0) (EC 2.3.1.-), encoded by WP_093026863.1 or WP_093028462.1.
- H+ + Malonyl-[acyl-carrier protein] + Octanoyl-ACP (n-C8:0ACP) → 3-Oxodecanoyl-[acyl-carrier protein] + Acyl carrier protein + CO2 in the cytosol. 3-oxoacyl-[acyl-carrier-protein] synthase (n-C10:0) (EC 2.3.1.86), encoded by WP_093026779.1 or WP_093027176.1 or WP_093029271.1 or WP_093031260.1.
- 3-Oxodecanoyl-[acyl-carrier protein] + H+ + NADPH ⇌ (R)-3-Hydroxydecanoyl-[acyl-carrier protein] + NADP+ in the cytosol. 3-oxoacyl-[acyl-carrier-protein] reductase (n-C10:0) (EC 2.3.1.86), encoded by WP_093026730.1 or WP_093028470.1 or WP_093029689.1.
- (R)-3-Hydroxydecanoyl-[acyl-carrier protein] → H2O + Trans-Dec-2-enoyl-[acyl-carrier protein] in the cytosol. 3-hydroxyacyl-[acyl-carrier-protein] dehydratase (n-C10:0) (EC 4.2.1.59), encoded by WP_093027015.1 or WP_093031263.1.
- H+ + NADH + Trans-Dec-2-enoyl-[acyl-carrier protein] → Decanoyl-ACP (n-C10:0ACP) + NAD+ in the cytosol. Enoyl-[acyl-carrier-protein] reductase (NADH) (n-C10:0) (EC 2.3.1.-), encoded by WP_093026863.1 or WP_093028462.1.
- Decanoyl-ACP (n-C10:0ACP) + H+ + Malonyl-[acyl-carrier protein] → 3-Oxododecanoyl-[acyl-carrier protein] + Acyl carrier protein + CO2 in the cytosol. 3-oxoacyl-[acyl-carrier-protein] synthase (n-C12:0) (EC 2.3.1.86), encoded by WP_093026779.1 or WP_093027176.1 or WP_093029271.1 or WP_093031260.1.
- 3-Oxododecanoyl-[acyl-carrier protein] + H+ + NADPH ⇌ (R)-3-Hydroxydodecanoyl-[acyl-carrier protein] + NADP+ in the cytosol. 3-oxoacyl-[acyl-carrier-protein] reductase (n-C12:0) (EC 2.3.1.86), encoded by WP_093026730.1 or WP_093028470.1 or WP_093029689.1.
- (R)-3-Hydroxydodecanoyl-[acyl-carrier protein] → H2O + Trans-Dodec-2-enoyl-[acyl-carrier protein] in the cytosol. 3-hydroxyacyl-[acyl-carrier-protein] dehydratase (n-C12:0) (EC 4.2.1.59), encoded by WP_093027015.1 or WP_093031263.1.
- H+ + NADH + Trans-Dodec-2-enoyl-[acyl-carrier protein] → Dodecanoyl-ACP (n-C12:0ACP) + NAD+ in the cytosol. Enoyl-[acyl-carrier-protein] reductase (NADH) (n-C12:0) (EC 2.3.1.-), encoded by WP_093026863.1 or WP_093028462.1.
- Dodecanoyl-ACP (n-C12:0ACP) + H+ + Malonyl-[acyl-carrier protein] → 3-Oxotetradecanoyl-[acyl-carrier protein] + Acyl carrier protein + CO2 in the cytosol. 3-oxoacyl-[acyl-carrier-protein] synthase (n-C14:0) (EC 2.3.1.86), encoded by WP_093026779.1 or WP_093027176.1 or WP_093029271.1 or WP_093031260.1.
- 3-Oxotetradecanoyl-[acyl-carrier protein] + H+ + NADPH ⇌ (R)-3-Hydroxytetradecanoyl-[acyl-carrier protein] + NADP+ in the cytosol. 3-oxoacyl-[acyl-carrier-protein] reductase (n-C14:0) (EC 2.3.1.86), encoded by WP_093026730.1 or WP_093028470.1 or WP_093029689.1.
- (R)-3-Hydroxytetradecanoyl-[acyl-carrier protein] → H2O + Trans-Tetradec-2-enoyl-[acyl-carrier protein] in the cytosol. 3-hydroxyacyl-[acyl-carrier-protein] dehydratase (n-C14:0) (EC 4.2.1.59), encoded by WP_093027015.1 or WP_093031263.1.
- H+ + NADH + Trans-Tetradec-2-enoyl-[acyl-carrier protein] → Myristoyl-ACP (n-C14:0ACP) + NAD+ in the cytosol. Enoyl-[acyl-carrier-protein] reductase (NADH) (n-C14:0) (EC 2.3.1.-), encoded by WP_093026863.1 or WP_093028462.1.
- H+ + Malonyl-[acyl-carrier protein] + Myristoyl-ACP (n-C14:0ACP) → 3-Oxohexadecanoyl-[acyl-carrier protein] + Acyl carrier protein + CO2 in the cytosol. 3-oxoacyl-[acyl-carrier-protein] synthase (n-C16:0) (EC 2.3.1.86), encoded by WP_093026779.1 or WP_093027176.1 or WP_093029271.1 or WP_093031260.1.
- 3-Oxohexadecanoyl-[acyl-carrier protein] + H+ + NADPH ⇌ R-3-hydroxypalmitoyl-[acyl-carrier protein] + NADP+ in the cytosol. 3-oxoacyl-[acyl-carrier-protein] reductase (n-C16:0) (EC 2.3.1.86), encoded by WP_093026730.1 or WP_093028470.1 or WP_093029689.1.
- R-3-hydroxypalmitoyl-[acyl-carrier protein] → H2O + Trans-Hexadec-2-enoyl-[acyl-carrier protein] in the cytosol. 3-hydroxyacyl-[acyl-carrier-protein] dehydratase (n-C16:0) (EC 4.2.1.59), encoded by WP_093027015.1 or WP_093031263.1.
- H+ + NADH + Trans-Hexadec-2-enoyl-[acyl-carrier protein] → NAD+ + Palmitoyl-ACP (n-C16:0ACP) in the cytosol. Enoyl-[acyl-carrier-protein] reductase (NADH) (n-C16:0) (EC 1.3.1.9), encoded by WP_093026863.1 or WP_093028462.1.
- H+ + Malonyl-[acyl-carrier protein] + Palmitoyl-ACP (n-C16:0ACP) → 3-Oxooctadecanoyl-[acyl-carrier protein] + Acyl carrier protein + CO2 in the cytosol. 3-oxoacyl-[acyl-carrier-protein] synthase (n-C18:0) (EC 2.3.1.41), encoded by WP_093026779.1 or WP_093027176.1 or WP_093029271.1 or WP_093031260.1.
- 3-Oxooctadecanoyl-[acyl-carrier protein] + H+ + NADPH ⇌ (R)-3-Hydroxyoctadecanoyl-[acyl-carrier protein] + NADP+ in the cytosol. 3-oxoacyl-[acyl-carrier-protein] reductase (n-C18:0) (EC 1.1.1.100), encoded by WP_093026730.1 or WP_093028470.1 or WP_093029689.1.
- (R)-3-Hydroxyoctadecanoyl-[acyl-carrier protein] → H2O + Trans-octadec-2-enoyl-[acyl-carrier protein] in the cytosol. 3-hydroxyacyl-[acyl-carrier-protein] dehydratase (n-C18:0) (EC 4.2.1.61), encoded by WP_093027015.1 or WP_093031263.1.
- H+ + NADH + Trans-octadec-2-enoyl-[acyl-carrier protein] → NAD+ + Octadecanoyl-ACP (n-C18:0ACP) in the cytosol. Enoyl-[acyl-carrier-protein] reductase (NADH) (n-C18:0) (EC 1.3.1.9), encoded by WP_093026863.1 or WP_093028462.1.
- H+ + NADPH + Trans-octadec-2-enoyl-[acyl-carrier protein] → NADP+ + Octadecanoyl-ACP (n-C18:0ACP) in the cytosol. Enoyl-[acyl-carrier-protein] reductase (NADPH) (n-C18:0) (EC 1.3.1.10), encoded by WP_093026863.1 or WP_093031257.1.
- Acyl carrier protein + ATP + Tetradecenoate (n-C14:1) → AMP + Diphosphate + Cis-tetradec-7-enoyl-[acyl-carrier protein] (n-C14:1) in the cytosol. Acyl-[acyl-carrier-protein] synthetase  (n-C14:1) (EC 6.2.1.20), no gene assigned.
- H+ + Malonyl-[acyl-carrier protein] + Cis-tetradec-7-enoyl-[acyl-carrier protein] (n-C14:1) → 3-oxo-cis-palm-9-eoyl-[acyl-carrier protein] + Acyl carrier protein + CO2 in the cytosol. 3-oxoacyl-[acyl-carrier-protein] synthase (n-C16:1) (EC 2.3.1.41), encoded by WP_093026779.1 or WP_093027176.1 or WP_093029271.1 or WP_093031260.1.
- 3-oxo-cis-palm-9-eoyl-[acyl-carrier protein] + H+ + NADPH → (R)-3-hydroxy-cis-palm-9-eoyl-[acyl-carrier protein] + NADP+ in the cytosol. 3-oxoacyl-[acyl-carrier-protein] reductase (n-C16:1) (EC 1.1.1.100), encoded by WP_093026730.1 or WP_093028470.1 or WP_093029689.1.
- (R)-3-hydroxy-cis-palm-9-eoyl-[acyl-carrier protein] → H2O + Trans-3-cis-9-palmitoleoyl-[acyl-carrier protein] in the cytosol. 3-hydroxyacyl-[acyl-carrier-protein] dehydratase (n-C16:1) (EC 4.2.1.61), encoded by WP_093027015.1 or WP_093031263.1.
- H+ + NADH + Trans-3-cis-9-palmitoleoyl-[acyl-carrier protein] → Cis-hexadec-9-enoyl-[acyl-carrier protein] (n-C16:1) + NAD+ in the cytosol. Enoyl-[acyl-carrier-protein] reductase (NADH) (n-C16:1) (EC 1.3.1.9), encoded by WP_093026863.1 or WP_093028462.1.
- H+ + Cis-hexadec-9-enoyl-[acyl-carrier protein] (n-C16:1) + Malonyl-[acyl-carrier protein] → 3-oxo-cis-vacc-11-enoyl-[acyl-carrier protein] + Acyl carrier protein + CO2 in the cytosol. 3-oxoacyl-[acyl-carrier-protein] synthase (n-C18:1) (EC 2.3.1.179), encoded by WP_093026779.1 or WP_093027176.1 or WP_093029271.1 or WP_093031260.1.
- 3-oxo-cis-vacc-11-enoyl-[acyl-carrier protein] + H+ + NADPH → (R)-3-hydroxy-cis-vacc-11-enoyl-[acyl-carrier protein] + NADP+ in the cytosol. 3-oxoacyl-[acyl-carrier-protein] reductase (n-C18:1) (EC 1.1.1.100), encoded by WP_093026730.1 or WP_093028470.1 or WP_093029689.1.
- (R)-3-hydroxy-cis-vacc-11-enoyl-[acyl-carrier protein] → H2O + Trans-3-cis-11-vacceoyl-[acyl-carrier protein] in the cytosol. 3-hydroxyacyl-[acyl-carrier-protein] dehydratase (n-C18:1) (EC 4.2.1.61), encoded by WP_093027015.1 or WP_093031263.1.
- H+ + NADH + Trans-3-cis-11-vacceoyl-[acyl-carrier protein] → NAD+ + Cis-octadec-11-enoyl-[acyl-carrier protein] (n-C18:1) in the cytosol. Enoyl-[acyl-carrier-protein] reductase (NADH) (n-C18:1) (EC 1.3.1.9), encoded by WP_093026863.1 or WP_093028462.1.
- H+ + NADPH + Trans-3-cis-11-vacceoyl-[acyl-carrier protein] → NADP+ + Cis-octadec-11-enoyl-[acyl-carrier protein] (n-C18:1) in the cytosol. Enoyl-[acyl-carrier-protein] reductase (NADPH) (n-C18:1) (EC 1.3.1.10), encoded by WP_093026863.1 or WP_093031257.1.
- Acyl carrier protein + ATP + Decanoate (n-C10:0) → AMP + Decanoyl-ACP (n-C10:0ACP) + Diphosphate in the cytosol. Acyl-[acyl-carrier-protein] synthetase  (n-C10:0) (EC 6.2.1.20), no gene assigned.
- H+ + NADPH + Trans-3-cis-9-palmitoleoyl-[acyl-carrier protein] → Cis-hexadec-9-enoyl-[acyl-carrier protein] (n-C16:1) + NADP+ in the cytosol. Enoyl-[acyl-carrier-protein] reductase (NADPH) (n-C16:1) (EC 1.3.1.10), encoded by WP_093026863.1 or WP_093031257.1.
- H+ + NADPH + Trans-Hexadec-2-enoyl-[acyl-carrier protein] → NADP+ + Palmitoyl-ACP (n-C16:0ACP) in the cytosol. Enoyl-[acyl-carrier-protein] reductase (NADPH) (n-C16:0) (EC 1.3.1.10), encoded by WP_093026863.1 or WP_093031257.1.
- H+ + NADPH + Trans-Tetradec-2-enoyl-[acyl-carrier protein] → Myristoyl-ACP (n-C14:0ACP) + NADP+ in the cytosol. Enoyl-[acyl-carrier-protein] reductase (NADPH) (n-C14:0) (EC 2.3.1.86), encoded by WP_093026863.1 or WP_093031257.1.
- H+ + NADPH + Trans-Dodec-2-enoyl-[acyl-carrier protein] → Dodecanoyl-ACP (n-C12:0ACP) + NADP+ in the cytosol. Enoyl-[acyl-carrier-protein] reductase (NADPH) (n-C12:0) (EC 2.3.1.86), encoded by WP_093026863.1 or WP_093031257.1.
- H+ + NADPH + Trans-Dec-2-enoyl-[acyl-carrier protein] → Decanoyl-ACP (n-C10:0ACP) + NADP+ in the cytosol. Enoyl-[acyl-carrier-protein] reductase (NADPH) (n-C10:0) (EC 2.3.1.86), encoded by WP_093026863.1 or WP_093031257.1.
- Trans-Dec-2-enoyl-[acyl-carrier protein] ⇌ Cis-dec-3-enoyl-[acyl-carrier protein] (n-C10:1) in the cytosol. Trans-2-decenoyl-ACP isomerase, encoded by WP_093027015.1 or WP_093031263.1.
- Cis-dec-3-enoyl-[acyl-carrier protein] (n-C10:1) + H+ + Malonyl-[acyl-carrier protein] → 3-oxo-cis-dodec-5-enoyl-[acyl-carrier protein] + Acyl carrier protein + CO2 in the cytosol. 3-oxoacyl-[acyl-carrier-protein] synthase (n-C12:1) (EC 2.3.1.41), encoded by WP_093026779.1 or WP_093027176.1 or WP_093029271.1 or WP_093031260.1.
- 3-oxo-cis-dodec-5-enoyl-[acyl-carrier protein] + H+ + NADPH → (R)-3-hydroxy-cis-dodec-5-enoyl-[acyl-carrier protein] + NADP+ in the cytosol. 3-oxoacyl-[acyl-carrier-protein] reductase (n-C12:1) (EC 1.1.1.100), encoded by WP_093026730.1 or WP_093028470.1 or WP_093029689.1.
- (R)-3-hydroxy-cis-dodec-5-enoyl-[acyl-carrier protein] → H2O + Trans-3-cis-5-dodecenoyl-[acyl-carrier protein] in the cytosol. 3-hydroxyacyl-[acyl-carrier-protein] dehydratase (n-C12:1) (EC 4.2.1.61), encoded by WP_093027015.1 or WP_093031263.1.
- H+ + NADH + Trans-3-cis-5-dodecenoyl-[acyl-carrier protein] → Cis-dodec-5-enoyl-[acyl-carrier protein] (n-C12:1) + NAD+ in the cytosol. Enoyl-[acyl-carrier-protein] reductase (NADH) (n-C12:1) (EC 1.3.1.9), encoded by WP_093026863.1 or WP_093028462.1.
- Cis-dodec-5-enoyl-[acyl-carrier protein] (n-C12:1) + H+ + Malonyl-[acyl-carrier protein] → 3-oxo-cis-myristol-7-eoyl-[acyl-carrier protein] + Acyl carrier protein + CO2 in the cytosol. 3-oxoacyl-[acyl-carrier-protein] synthase (n-C14:1) (EC 2.3.1.41), encoded by WP_093026779.1 or WP_093027176.1 or WP_093029271.1 or WP_093031260.1.
- 3-oxo-cis-myristol-7-eoyl-[acyl-carrier protein] + H+ + NADPH → (R)-3-hydroxy-cis-myristol-7-eoyl-[acyl-carrier protein] + NADP+ in the cytosol. 3-oxoacyl-[acyl-carrier-protein] reductase (n-C14:1) (EC 1.1.1.100), encoded by WP_093026730.1 or WP_093028470.1 or WP_093029689.1.
- (R)-3-hydroxy-cis-myristol-7-eoyl-[acyl-carrier protein] → H2O + Trans-3-cis-7-myristoleoyl-[acyl-carrier protein] in the cytosol. 3-hydroxyacyl-[acyl-carrier-protein] dehydratase (n-C14:1) (EC 4.2.1.61), encoded by WP_093027015.1 or WP_093031263.1.
- H+ + NADH + Trans-3-cis-7-myristoleoyl-[acyl-carrier protein] → NAD+ + Cis-tetradec-7-enoyl-[acyl-carrier protein] (n-C14:1) in the cytosol. Enoyl-[acyl-carrier-protein] reductase (NADH) (n-C14:1) (EC 1.3.1.9), encoded by WP_093026863.1 or WP_093028462.1.
- H+ + NADPH + Trans-3-cis-7-myristoleoyl-[acyl-carrier protein] → NADP+ + Cis-tetradec-7-enoyl-[acyl-carrier protein] (n-C14:1) in the cytosol. Enoyl-[acyl-carrier-protein] reductase (NADPH) (n-C14:1) (EC 1.3.1.10), encoded by WP_093026863.1 or WP_093031257.1.
- H+ + NADPH + Trans-3-cis-5-dodecenoyl-[acyl-carrier protein] → Cis-dodec-5-enoyl-[acyl-carrier protein] (n-C12:1) + NADP+ in the cytosol. Enoyl-[acyl-carrier-protein] reductase (NADPH) (n-C12:1) (EC 1.3.1.10), encoded by WP_093026863.1 or WP_093031257.1.
- H+ + NADPH + Trans-Oct-2-enoyl-[acyl-carrier protein] → NADP+ + Octanoyl-ACP (n-C8:0ACP) in the cytosol. Enoyl-[acyl-carrier-protein] reductase (NADPH) (n-C8:0) (EC 2.3.1.86), encoded by WP_093026863.1 or WP_093031257.1.
- H+ + NADPH + Trans-Hex-2-enoyl-[acyl-carrier protein] → Hexanoyl-ACP (n-C6:0ACP) + NADP+ in the cytosol. Enoyl-[acyl-carrier-protein] reductase (NADPH) (n-C6:0) (EC 2.3.1.86), encoded by WP_093026863.1 or WP_093031257.1.
- But-2-enoyl-[acyl-carrier protein] + H+ + NADPH → Butyryl-ACP (n-C4:0ACP) + NADP+ in the cytosol. Enoyl-[acyl-carrier-protein] reductase (NADPH) (n-C4:0) (EC 2.3.1.86), encoded by WP_093026863.1 or WP_093031257.1.
- 2 D-Alanine + ATP ⇌ ADP + D-Alanyl-D-alanine + H+ + Phosphate in the cytosol. D-alanine-D-alanine ligase (reversible) (EC 6.3.2.4), encoded by WP_093030255.1.
- D-Alanyl-D-alanine + ATP + UDP-N-acetylmuramoyl-L-alanyl-D-gamma-glutamyl-meso-2,6-diaminopimelate → ADP + H+ + Phosphate + UDP-N-acetylmuramoyl-L-alanyl-D-glutamyl-meso-2,6-diaminopimeloyl-D-alanyl-D-alanine in the cytosol. UDP-N-acetylmuramoyl-L-alanyl-D-glutamyl-meso-2,6-diaminopimeloyl-D-alanyl-D-alanine synthetase (EC 6.3.2.10), encoded by WP_093027427.1.
- Undecaprenyl phosphate + UDP-N-acetylmuramoyl-L-alanyl-D-glutamyl-meso-2,6-diaminopimeloyl-D-alanyl-D-alanine → Undecaprenyl-diphospho-N-acetylmuramoyl-L-alanyl-D-glutamyl-meso-2,6-diaminopimeloyl-D-alanyl-D-alanine + UMP in the cytosol. Phospho-N-acetylmuramoyl-pentapeptide-transferase (meso-2,6-diaminopimelate) (EC 2.7.8.13), encoded by WP_093027425.1.
- UDP-N-acetyl-D-glucosamine + Undecaprenyl-diphospho-N-acetylmuramoyl-L-alanyl-D-glutamyl-meso-2,6-diaminopimeloyl-D-alanyl-D-alanine → H+ + Undecaprenyl-diphospho-N-acetylmuramoyl-(N-acetylglucosamine)-L-ala-D-glu-meso-2,6-diaminopimeloyl-D-ala-D-ala + UDP in the cytosol. UDP-N-acetylglucosamine-N-acetylmuramyl-(pentapeptide)pyrophosphoryl-undecaprenol N-acetylglucosamine transferase (EC 2.4.1.227), encoded by WP_093030238.1 or WP_093036338.1.
- ATP [cytosol] + CoA [cytosol] + Decanoate (n-C10:0) [periplasm] + H+ [periplasm] → AMP [cytosol] + Decanoyl-CoA (n-C10:0CoA) [cytosol] + H+ [cytosol] + Diphosphate [cytosol]. Fatty-acid-CoA ligase (decanoate transport via vectoral Co-A coupling), encoded by WP_093026835.1 or WP_093027276.1 or WP_093034612.1 or WP_093036601.1 or WP_093036781.1 or WP_093036799.1.
- Decanoyl-CoA (n-C10:0CoA) + H2O → CoA + Decanoate (n-C10:0) + H+ in the cytosol. Fatty-acid-CoA thioesterase (decanoate) (EC 3.1.2.2), encoded by WP_093027290.1.
- ATP [cytosol] + CoA [cytosol] + Dodecanoate (n-C12:0) [periplasm] + H+ [periplasm] → AMP [cytosol] + Dodecanoyl-CoA (n-C12:0CoA) [cytosol] + H+ [cytosol] + Diphosphate [cytosol]. Fatty-acid-CoA ligase (dodecanoate transport via vectoral Co-A coupling), encoded by WP_093026835.1 or WP_093027276.1 or WP_093034612.1 or WP_093036601.1 or WP_093036781.1 or WP_093036799.1.
- Dodecanoyl-CoA (n-C12:0CoA) + H2O → CoA + Dodecanoate (n-C12:0) + H+ in the cytosol. Fatty-acid-CoA thioesterase (dodecanoate) (EC 3.1.2.2), encoded by WP_093027290.1.
- ATP [cytosol] + CoA [cytosol] + H+ [periplasm] + Tetradecanoate (n-C14:0) [periplasm] → AMP [cytosol] + H+ [cytosol] + Diphosphate [cytosol] + Tetradecanoyl-CoA (n-C14:0CoA) [cytosol]. Fatty-acid-CoA ligase (tetradecanoate transport via vectoral Co-A coupling), encoded by WP_093026835.1 or WP_093027276.1 or WP_093034612.1 or WP_093036601.1 or WP_093036781.1 or WP_093036799.1.
- H2O + Tetradecanoyl-CoA (n-C14:0CoA) → CoA + H+ + Tetradecanoate (n-C14:0) in the cytosol. Fatty-acid-CoA thioesterase (tetradecanoate) (EC 3.1.2.2), encoded by WP_093027290.1 or WP_093027942.1.
- ATP [cytosol] + CoA [cytosol] + H+ [periplasm] + Tetradecenoate (n-C14:1) [periplasm] → AMP [cytosol] + H+ [cytosol] + Diphosphate [cytosol] + Tetradecenoyl-CoA (n-C14:1CoA) [cytosol]. Fatty-acid-CoA ligase (tetradecenoate transport via vectoral Co-A coupling), encoded by WP_093026835.1 or WP_093027276.1 or WP_093034612.1 or WP_093036781.1 or WP_093036799.1.
- H2O + Tetradecenoyl-CoA (n-C14:1CoA) → CoA + H+ + Tetradecenoate (n-C14:1) in the cytosol. Fatty-acid-CoA thioesterase (tetradecenoate), encoded by WP_093027290.1.
- ATP [cytosol] + CoA [cytosol] + H+ [periplasm] + Hexadecanoate (n-C16:0) [periplasm] → AMP [cytosol] + H+ [cytosol] + Palmitoyl-CoA (n-C16:0CoA) [cytosol] + Diphosphate [cytosol]. Fatty-acid-CoA ligase (hexadecanoate transport via vectoral Co-A coupling), encoded by WP_093026835.1 or WP_093027276.1 or WP_093034612.1 or WP_093036601.1 or WP_093036781.1 or WP_093036799.1.
- H2O + Palmitoyl-CoA (n-C16:0CoA) → CoA + H+ + Hexadecanoate (n-C16:0) in the cytosol. Fatty-acid-CoA thioesterase (hexadecanoate) (EC 3.1.2.22), encoded by WP_093027290.1 or WP_093027942.1.
- ATP [cytosol] + CoA [cytosol] + H+ [periplasm] + Hexadecenoate (n-C16:1) [periplasm] → AMP [cytosol] + H+ [cytosol] + Hexadecenoyl-CoA (n-C16:1CoA) [cytosol] + Diphosphate [cytosol]. Fatty-acid-CoA ligase (hexadecenoate transport via vectoral Co-A coupling), encoded by WP_093026835.1 or WP_093027276.1 or WP_093034612.1 or WP_093036781.1 or WP_093036799.1.
- H2O + Hexadecenoyl-CoA (n-C16:1CoA) → CoA + H+ + Hexadecenoate (n-C16:1) in the cytosol. Fatty-acid-CoA thioesterase (hexadecenoate), encoded by WP_093027290.1 or WP_093027942.1.
- ATP [cytosol] + CoA [cytosol] + H+ [periplasm] + Octadecanoate (n-C18:0) [periplasm] → AMP [cytosol] + H+ [cytosol] + Diphosphate [cytosol] + Stearoyl-CoA (n-C18:0CoA) [cytosol]. Fatty-acid-CoA ligase (octadecanoate transport via vectoral Co-A coupling), encoded by WP_093026835.1 or WP_093027276.1 or WP_093034612.1 or WP_093036781.1 or WP_093036799.1.
- H2O + Stearoyl-CoA (n-C18:0CoA) → CoA + H+ + Octadecanoate (n-C18:0) in the cytosol. Fatty-acid-CoA thioesterase (octadecanoate) (EC 3.1.2.2), encoded by WP_093027290.1.
- ATP [cytosol] + CoA [cytosol] + H+ [periplasm] + Octadecenoate (n-C18:1) [periplasm] → AMP [cytosol] + H+ [cytosol] + Octadecenoyl-CoA (n-C18:1CoA) [cytosol] + Diphosphate [cytosol]. Fatty-acid-CoA ligase (octadecenoate transport via vectoral Co-A coupling), encoded by WP_093026835.1 or WP_093027276.1 or WP_093034612.1 or WP_093036781.1 or WP_093036799.1.
- H2O + Octadecenoyl-CoA (n-C18:1CoA) → CoA + H+ + Octadecenoate (n-C18:1) in the cytosol. Fatty-acid-CoA thioesterase (octadecenoate), encoded by WP_093027290.1.
- ATP [cytosol] + CoA [cytosol] + H+ [periplasm] + Hexanoate (n-C6:0) [periplasm] → AMP [cytosol] + H+ [cytosol] + Hexanoyl-CoA (n-C6:0CoA) [cytosol] + Diphosphate [cytosol]. Fatty-acid-CoA ligase (hexanoate transport via vectoral Co-A coupling), encoded by WP_093026835.1 or WP_093027276.1 or WP_093034612.1 or WP_093036601.1 or WP_093036781.1 or WP_093036799.1.
- H2O + Hexanoyl-CoA (n-C6:0CoA) → CoA + H+ + Hexanoate (n-C6:0) in the cytosol. Fatty-acid-CoA thioesterase (hexanoate), encoded by WP_093027290.1.
- ATP [cytosol] + CoA [cytosol] + H+ [periplasm] + Octanoate (n-C8:0) [periplasm] → AMP [cytosol] + H+ [cytosol] + Octanoyl-CoA (n-C8:0CoA) [cytosol] + Diphosphate [cytosol]. Fatty-acid-CoA ligase (octanoate transport via vectoral Co-A coupling), encoded by WP_093026835.1 or WP_093027276.1 or WP_093034612.1 or WP_093036601.1 or WP_093036781.1 or WP_093036799.1.
- H2O + Octanoyl-CoA (n-C8:0CoA) → CoA + H+ + Octanoate (n-C8:0) in the cytosol. Fatty-acid-CoA thioesterase (octanoate), encoded by WP_093027290.1.
- Acetyl-CoA + D-Glucosamine 1-phosphate → N-Acetyl-D-glucosamine 1-phosphate + CoA + H+ in the cytosol. Glucosamine-1-phosphate N-acetyltransferase (EC 2.3.1.157), encoded by WP_093032835.1 or WP_093036592.1.
- N-Acetyl-D-glucosamine 1-phosphate + H+ + UTP → Diphosphate + UDP-N-acetyl-D-glucosamine in the cytosol. UDP-N-acetylglucosamine diphosphorylase (EC 2.7.7.23), encoded by WP_093032835.1 or WP_093036592.1.
- Phosphoenolpyruvate + UDP-N-acetyl-D-glucosamine → Phosphate + UDP-N-acetyl-3-O-(1-carboxyvinyl)-D-glucosamine in the cytosol. UDP-N-acetylglucosamine 1-carboxyvinyltransferase (EC 2.5.1.7), encoded by WP_093034503.1.
- H+ + NADPH + UDP-N-acetyl-3-O-(1-carboxyvinyl)-D-glucosamine → NADP+ + UDP-N-acetylmuramate in the cytosol. UDP-N-acetylenolpyruvoylglucosamine reductase (EC 1.3.1.98), encoded by WP_093030252.1.
- L-Alanine + ATP + UDP-N-acetylmuramate → ADP + H+ + Phosphate + UDP-N-acetylmuramoyl-L-alanine in the cytosol. UDP-N-acetylmuramoyl-L-alanine synthetase (EC 6.3.2.8), encoded by WP_093030561.1.
- ATP + D-Glutamate + UDP-N-acetylmuramoyl-L-alanine → ADP + H+ + Phosphate + UDP-N-acetylmuramoyl-L-alanyl-D-glutamate in the cytosol. UDP-N-acetylmuramoyl-L-alanyl-D-glutamate synthetase (EC 6.3.2.9), encoded by WP_093027421.1.
- Meso-2,6-Diaminoheptanedioate + ATP + UDP-N-acetylmuramoyl-L-alanyl-D-glutamate → ADP + H+ + Phosphate + UDP-N-acetylmuramoyl-L-alanyl-D-gamma-glutamyl-meso-2,6-diaminopimelate in the cytosol. UDP-N-acetylmuramoyl-L-alanyl-D-glutamyl-meso-2,6-diaminopimelate synthetase (EC 6.3.2.13), encoded by WP_093027429.1.
- CTP + D-Glucose 1-phosphate + H+ ⇌ Diphosphate + CDP-glucose in the cytosol. Alpha-D-glucose cytidylyltransferase (EC 2.7.7.33), encoded by WP_093032237.1.
- CDP-glucose → H2O + CDP-4-dehydro-6-deoxy-D-glucose in the cytosol. CDP glucose 4 6 dehydratase (EC 4.2.1.45), no gene assigned.
- H+ + NADH + CDP-4-dehydro-6-deoxy-D-glucose → H2O + NAD+ + CDP-4-dehydro-3-6-dideoxy-D-glucose in the cytosol. CDP 4 dehydro 6 deoxyglucose reductase, no gene assigned.
- H+ + NADH + CDP-4-dehydro-3-6-dideoxy-D-glucose → NAD+ + CDP-abequose in the cytosol. CDP abequose synthase, no gene assigned.
- DTTP + D-Glucose 1-phosphate + H+ → DTDPglucose + Diphosphate in the cytosol. Glucose-1-phosphate thymidylyltransferase (EC 2.7.7.24), encoded by WP_093032237.1 or WP_093037369.1.
- DTDPglucose → DTDP-4-dehydro-6-deoxy-D-glucose + H2O in the cytosol. DTDPglucose 4,6-dehydratase (EC 4.2.1.46), encoded by WP_093031975.1 or WP_093031996.1 or WP_093037242.1 or WP_093037328.1 or WP_093037375.1.
- DTDP-4-dehydro-6-deoxy-D-glucose → DTDP-4-dehydro-6-deoxy-L-mannose in the cytosol. DTDP-4-dehydrorhamnose 3,5-epimerase (EC 5.1.3.13), encoded by WP_093037378.1.
- DTDP-4-dehydro-6-deoxy-L-mannose + H+ + NADPH → DTDP-L-rhamnose + NADP+ in the cytosol. DTDP-4-dehydrorhamnose reductase (EC 1.1.1.133), encoded by WP_093037372.1.
- D-Glucose 1-phosphate + H+ + UTP → Diphosphate + UDPglucose in the cytosol. UTP-glucose-1-phosphate uridylyltransferase (irreversible) (EC 2.7.7.9), encoded by WP_093037356.1.
- H2O + 2 NAD+ + UDPglucose → 3 H+ + 2 NADH + UDP-D-glucuronate in the cytosol. UDPglucose 6-dehydrogenase (EC 1.1.1.22), encoded by WP_093037414.1.
- D-Fructose 6-phosphate + L-Glutamine → D-Glucosamine 6-phosphate + L-Glutamate in the cytosol. Glutamine-fructose-6-phosphate transaminase (EC 2.6.1.16), encoded by WP_093036589.1.
- D-Glucosamine 1-phosphate ⇌ D-Glucosamine 6-phosphate in the cytosol. Phosphoglucosamine mutase (EC 5.4.2.10), encoded by WP_093033817.1.
- D-Glutamate ⇌ L-Glutamate in the cytosol. Glutamate racemase (EC 5.1.1.3), encoded by WP_093033176.1.
- H2O + 1D-myo-Inositol 1-phosphate → Myo-Inositol + Phosphate in the cytosol. Myo-inositol 1-phosphatase (EC 3.1.3.25), encoded by WP_093031099.1 or WP_093035188.1.
- 2 Undecaprenyl-diphospho-N-acetylmuramoyl-(N-acetylglucosamine)-L-ala-D-glu-meso-2,6-diaminopimeloyl-D-ala-D-ala → 2 H+ + Two linked disacharide pentapeptide murein units (uncrosslinked, middle of chain) + 2 Undecaprenyl diphosphate in the extracellular space. Murein polymerizing transglycosylase, encoded by WP_093032810.1.
- Two linked disacharide pentapeptide murein units (uncrosslinked, middle of chain) → D-Alanine + Two disacharide linked murein units, pentapeptide crosslinked tetrapeptide (A2pm->D-ala) (middle of chain) in the extracellular space. Murein crosslinking transpeptidase 1A:(A2pm->D-ala) (periplasm), encoded by WP_093032810.1.
- Two linked disacharide pentapeptide murein units (uncrosslinked, middle of chain) → D-Alanyl-D-alanine + Two disacharide linked murein units, pentapeptide corsslinked tripeptide (A2pm->A2pm) (middle of chain) in the extracellular space. Murein crosslinking transpeptidase 1B:(A2pm->A2pm) (periplasm), encoded by WP_093032810.1.
- Two linked disacharide pentapeptide murein units (uncrosslinked, middle of chain) + Undecaprenyl-diphospho-N-acetylmuramoyl-(N-acetylglucosamine)-L-ala-D-glu-meso-2,6-diaminopimeloyl-D-ala-D-ala → H+ + Three linked disacharide pentapeptide murein units (uncrosslinked, middle of chain) + Undecaprenyl diphosphate in the extracellular space. Murein polymerizing transglycosylase 2 (three linked units), encoded by WP_093032810.1.
- Three linked disacharide pentapeptide murein units (uncrosslinked, middle of chain) → 2 D-Alanine + Three disacharide linked murein units (pentapeptide crosslinked tetrapeptide (A2pm->D-ala) tetrapeptide corsslinked tetrapeptide (A2pm->D-ala)) (middle of chain) in the extracellular space. Murein crosslinking transpeptidase 1A:(A2pm->D-ala) (periplasm), encoded by WP_093032810.1.
- H2O + Undecaprenyl diphosphate → H+ + Phosphate + Undecaprenyl phosphate in the extracellular space. Undecaprenyl-diphosphatase (periplasm), encoded by WP_093035926.1.
- Acetyl-CoA + Undecaprenyl diphosphate galactose-rhamnose-mannose-abequose → CoA + Undecaprenyl diphosphate galactose-rhamnose-mannose-abequose-acetyl in the cytosol. O-antigen Acetyl-Transferase, no gene assigned.
- H2O + Undecaprenyl diphosphate → H+ + Phosphate + Undecaprenyl phosphate in the cytosol. Undecaprenyl-diphosphatase, encoded by WP_093035926.1.
- GDP-D-mannose + H2O → GMP + 2 H+ + D-Mannose 1-phosphate in the cytosol. GDP-mannose phyrophosphatase (EC 3.6.1.21), no gene assigned.
- GDP + H+ + D-Mannose 1-phosphate → GDP-D-mannose + Phosphate in the cytosol. Mannose-1-phosphate guanylyltransferase (GDP) (EC 2.7.7.22), encoded by WP_093031973.1 or WP_093037388.1.